GRMZM2G074373 targets
Zea mays, PlantRegMap

Family: bZIP
Method: promoter motif matches that lie in conserved elements or pass the FunTFBS conservation filter

Targets with a functional binding site (FunTFBS) (61):
AC177924.2_FG003, GRMZM2G171390, GRMZM2G038783, GRMZM2G134668, GRMZM2G118646, GRMZM2G079904, GRMZM2G048616, GRMZM2G092427, GRMZM2G366383, GRMZM2G035665, GRMZM5G874373, GRMZM2G008834, GRMZM2G108723, GRMZM2G101282, pcr1, GRMZM2G025062, GRMZM2G408158, GRMZM2G053083, GRMZM2G149178, AC207722.2_FG009, GRMZM2G172369, GRMZM2G035526, AC208110.2_FG006, GRMZM2G144273, GRMZM2G052616,
GRMZM2G101413, GRMZM2G030731, GRMZM2G008482, AC148152.3_FG008, GRMZM2G144196, GRMZM2G025611, GRMZM2G147046, GRMZM2G102382, GRMZM2G092311, GRMZM2G021912, GRMZM2G112402, GRMZM2G095631, GRMZM2G154735, GRMZM2G058070, GRMZM2G055143, GRMZM2G456487, GRMZM2G313656, GRMZM2G094664, GRMZM2G061684, GRMZM2G152040, AC187243.3_FG005, GRMZM5G851103, GRMZM2G084719, AC196025.3_FG012, GRMZM2G123140,
GRMZM2G419290, GRMZM2G474326, AC234522.1_FG005, GRMZM2G111501, GRMZM2G012276, GRMZM2G156904, GRMZM2G098999, GRMZM2G465430, GRMZM5G883764, GRMZM2G134066, AC208897.3_FG004

Targets with a motif in a conserved element (113):
AC202139.3_FG008, GRMZM2G009892, GRMZM2G469323, GRMZM2G020040, GRMZM2G099666, GRMZM2G169967, GRMZM2G107867, GRMZM2G413544, GRMZM5G839349, GRMZM2G029370, MNB1B, GRMZM2G132184, GRMZM2G479552, GRMZM2G077436, GRMZM2G173763, GRMZM2G301860, GRMZM2G070515, GRMZM2G124502, GRMZM2G075333, GRMZM6G787651, GRMZM2G011463, GRMZM2G003489, GRMZM2G174136, GRMZM2G112626, GRMZM2G074317,
GRMZM2G150367, GRMZM5G860607, GRMZM2G028108, GRMZM2G133563, GRMZM2G040052, GRMZM2G171387, GRMZM2G081538, GRMZM2G166719, GRMZM2G106133, GRMZM2G147942, GRMZM5G803503, GRMZM2G172214, GRMZM5G890843, GRMZM2G009538, GRMZM2G155321, AC209898.2_FG004, GRMZM2G082709, GRMZM2G353209, GRMZM2G149126, GRMZM2G014672, GRMZM2G058910, GRMZM2G104989, GRMZM2G148723, GRMZM5G898290, GRMZM2G117851,
GRMZM2G145594, GRMZM2G153184, GRMZM2G378106, GRMZM2G151726, AC149829.2_FG004, sbp21, GRMZM2G063688, GRMZM2G150806, GRMZM5G898471, GRMZM2G022651, GRMZM2G128617, GRMZM2G040300, GRMZM2G138410, GRMZM2G156251, GRMZM2G038487, GRMZM2G169114, GRMZM2G050939, GRMZM2G180870, GRMZM2G360234, GRMZM5G852329, GRMZM2G085378, GRMZM5G849959, GRMZM2G038536, AC211478.3_FG004, GRMZM2G045686,
GRMZM2G036120, GRMZM2G042992, GRMZM2G051129, GRMZM2G055898, GRMZM2G056424, GRMZM2G005984, GRMZM2G040890, GRMZM2G479684, GRMZM2G069708, GRMZM2G073399, GRMZM2G170013, GRMZM5G866064, GRMZM2G342807, GRMZM2G025882, GRMZM2G004878, GRMZM2G032955, AC233851.1_FG010, GRMZM2G172936, GRMZM5G814596, GRMZM2G380377, GRMZM2G338037, GRMZM2G069092, GRMZM2G055158, GRMZM2G135446, GRMZM2G076636,
GRMZM2G159691, GRMZM5G801953, GRMZM2G125308, GRMZM2G017266, GRMZM2G170842, GRMZM2G100118, GRMZM2G152663, GRMZM2G365035, GRMZM2G436523, GRMZM2G180916, GRMZM2G176029, GRMZM2G421279, GRMZM2G371944
